polyvinyl alcohol degradation

Organism: Cannabis sativa Purple Kush
Source: Csativa_pkCyc enzyme list, placed on PMN pathways by enzyme name (computationally predicted pathway/genome database)

Reactions in order:
1. polyvinyl alcohol(n) + 2n oxidized c-type cytochrome => oxidized polyvinyl alcohol(n) + 2n reduced c-type cytochrome + 2n H+ (EC 1.1.2.6; RXN-11316)
   enzyme: polyvinyl alcohol dehydrogenase, encoded by PK01659.1
2. oxidized polyvinyl alcohol(n) + H2O => oxidized polyvinyl alcohol(n) + acetate (RXN-11317)
   no enzyme is linked to this step in the database

Genes (1): PK01659.1

Identifier: PWY-6464
Pathway class: Alcohol Degradation
Evidence in the reference record: computational

Summary (from the reference record of this pathway):
Summary from MetaCyc:

Polyvinyl alcohol (PVA) is a water-soluble synthetic polymer that is used in paper and textile mills and in copolymers as a biodegradable segment. PVA is the only xenobiotic carbon-chain polymer that is known to be biodegradable at high molecular weights [PMID 16804170]. The pathway for its degradation has been studied in several organisms, including Brevundimonas vesicularis [PMID 820265], Alcaligenes faecalis, Pseudomonas sp. strain VM15C [PMID 16347841, 10746768] and Sphingopyxis sp. 113P3 [PMID 15817792].

The major route of polyvinyl alcohol(n) degradation involves its importation into the periplasm, where it is oxidized by polyvinyl alcohol dehydrogenase (cytochrome) to oxidized polyvinyl alcohol(n), which is then hydrolyzed by oxidized polyvinylalcohol hydrolase, releasing acetate monomers. A PVA oxidase enzyme has also been reported n earlier works [PMID 16346065, 16346711]. However, it is not clear whether this enzyme actually exists.

PVA dehydrogenase enzymes have been purified from several organisms including Sphingopyxis sp. 113P3, and all appear to be quinohaemoprotein that contain pyrroloquinoline quinone. The enzymes show a somewhat broad substrate specificity with 1, 3-diols, although PVA is the most favorable substrate.

The genes encoding these enzymes have been cloned from several organisms [PMID 16804170, 8782398, 10746768, 15817792]. In addition, the gene encoding the native cytochrome c from Sphingopyxis sp. 113P3 has been cloned and expressed in Escherichia coli. The recombinant cytochrome c was fully reduced by PVA when coupled with a catalytic amount of the recombinant PVA dehydrogenase, suggesting that the cytochrome c is the physiological primary electron acceptor for the enzyme and that PVA dehydrogenation is linked with the respiratory chain in Sphingopyxis sp. 113P3 [PMID 18343342].

In Sphingopyxis sp. 113P3 the genes encoding oxidized polyvinylalcohol hydrolase (G-11879), polyvinyl alcohol dehydrogenase (cytochrome) (G-11878) and cytochrome c (cytC) are located in a single operon on a megaplasmid. The operon is constitutively expressed, although expression is enhanced by PVA [PMID 18214469].
